Peptidoglycan biosynthesis in Salipiger pallidus

Class: Cell wall biogenesis. Proteins placed by automatic annotation (unreviewed entries).

Member: D-alanine--D-alanine ligase (EC 6.3.2.4). Genes: ddl (GCM10011415_07760, A0A8J2ZH66)
  2 D-alanine + ATP = D-alanyl-D-alanine + ADP + phosphate + H(+) [RHEA:11224]
Member: UDP-N-acetylmuramate dehydrogenase (EC 1.3.1.98). Genes: murB (GCM10011415_07750, A0A8J2ZH54)
  UDP-N-acetyl-alpha-D-muramate + NADP(+) = UDP-N-acetyl-3-O-(1-carboxyvinyl)-alpha-D-glucosamine + NADPH + H(+) [RHEA:12248]
Member: glutamate racemase (EC 5.1.1.3). Genes: murI (GCM10011415_01550, A0A8J2ZG85)
  L-glutamate = D-glutamate [RHEA:12813]
Member: UDP-N-acetylmuramoyl-L-alanine--D-glutamate ligase (EC 6.3.2.9). Genes: murD (GCM10011415_07810, A0A8J3EFD6)
  UDP-N-acetyl-alpha-D-muramoyl-L-alanine + D-glutamate + ATP = UDP-N-acetyl-alpha-D-muramoyl-L-alanyl-D-glutamate + ADP + phosphate + H(+) [RHEA:16429]
Member: UDP-N-acetylglucosamine 1-carboxyvinyltransferase (EC 2.5.1.7). Genes: murA (GCM10011415_06780, A0A8J3EFX1)
  phosphoenolpyruvate + UDP-N-acetyl-alpha-D-glucosamine = UDP-N-acetyl-3-O-(1-carboxyvinyl)-alpha-D-glucosamine + phosphate [RHEA:18681]
Member: UDP-N-acetylmuramate--L-alanine ligase (EC 6.3.2.8). Genes: murC (GCM10011415_07730, A0A8J2ZHH1)
  UDP-N-acetyl-alpha-D-muramate + L-alanine + ATP = UDP-N-acetyl-alpha-D-muramoyl-L-alanine + ADP + phosphate + H(+) [RHEA:23372]
Member: UDP-N-acetylmuramoyl-L-alanyl-D-glutamate--2,6-diaminopimelate ligase (EC 6.3.2.13). Genes: murE (GCM10011415_07840, A0A8J3EF90)
  UDP-N-acetyl-alpha-D-muramoyl-L-alanyl-D-glutamate + meso-2,6-diaminopimelate + ATP = UDP-N-acetyl-alpha-D-muramoyl-L-alanyl-gamma-D-glutamyl-meso-2,6-diaminopimelate + ADP + phosphate + H(+) [RHEA:23676]
Member: peptidoglycan glycosyltransferase (EC 2.4.99.28). Genes: MrcB (GCM10011415_18400, A0A8J2ZJ95), GCM10011415_20190 (A0A8J2ZJZ1), rodA (GCM10011415_33520, A0A8J2ZM00), mrcA (GCM10011415_24020, A0A8J3EG88), mtgA (GCM10011415_18280, A0A8J3EGH6), GCM10011415_25630 (A0A8J3EH43)
  [GlcNAc-(1->4)-Mur2Ac(oyl-L-Ala-gamma-D-Glu-L-Lys-D-Ala-D-Ala)](n)-di-trans,octa-cis-undecaprenyl diphosphate + beta-D-GlcNAc-(1->4)-Mur2Ac(oyl-L-Ala-gamma-D-Glu-L-Lys-D-Ala-D-Ala)-di-trans,octa-cis-undecaprenyl diphosphate = [GlcNAc-(1->4)-Mur2Ac(oyl-L-Ala-gamma-D-Glu-L-Lys-D-Ala-D-Ala)](n+1)-di-trans,octa-cis-undecaprenyl diphosphate + di-trans,octa-cis-undecaprenyl diphosphate + H(+) [RHEA:23708]
Member: UDP-N-acetylmuramoyl-tripeptide--D-alanyl-D-alanine ligase (EC 6.3.2.10). Genes: murF (GCM10011415_07830, A0A8J3EG02)
  D-alanyl-D-alanine + UDP-N-acetyl-alpha-D-muramoyl-L-alanyl-gamma-D-glutamyl-meso-2,6-diaminopimelate + ATP = UDP-N-acetyl-alpha-D-muramoyl-L-alanyl-gamma-D-glutamyl-meso-2,6-diaminopimeloyl-D-alanyl-D-alanine + ADP + phosphate + H(+) [RHEA:28374]
Member: phospho-N-acetylmuramoyl-pentapeptide-transferase (EC 2.7.8.13). Genes: mraY (GCM10011415_07820, A0A8J3EEG0)
  UDP-N-acetyl-alpha-D-muramoyl-L-alanyl-gamma-D-glutamyl-meso-2,6-diaminopimeloyl-D-alanyl-D-alanine + di-trans,octa-cis-undecaprenyl phosphate = di-trans,octa-cis-undecaprenyl diphospho-N-acetyl-alpha-D-muramoyl-L-alanyl-D-glutamyl-meso-2,6-diaminopimeloyl-D-alanyl-D-alanine + UMP [RHEA:28386]
Member: undecaprenyldiphospho-muramoylpentapeptide beta-N-acetylglucosaminyltransferase (EC 2.4.1.227). Genes: murG (GCM10011415_07720, A0A8J2ZH56)
  di-trans,octa-cis-undecaprenyl diphospho-N-acetyl-alpha-D-muramoyl-L-alanyl-D-glutamyl-meso-2,6-diaminopimeloyl-D-alanyl-D-alanine + UDP-N-acetyl-alpha-D-glucosamine = di-trans,octa-cis-undecaprenyl diphospho-[N-acetyl-alpha-D-glucosaminyl-(1->4)]-N-acetyl-alpha-D-muramoyl-L-alanyl-D-glutamyl-meso-2,6-diaminopimeloyl-D-alanyl-D-alanine + UDP + H(+) [RHEA:31227]
Other members. Genes: dacC (GCM10011415_10560, A0A8J2ZI84), mviN (GCM10011415_17780, A0A8J2ZJA3), GCM10011415_18380 (A0A8J2ZJE3), GCM10011415_18660 (A0A8J2ZJR2), GCM10011415_21390 (A0A8J2ZK56), GCM10011415_30220 (A0A8J2ZLE1), GCM10011415_30200 (A0A8J2ZLX6), GCM10011415_31710 (A0A8J2ZM41), GCM10011415_40550 (A0A8J2ZNX2), GCM10011415_40790 (A0A8J2ZPA9), GCM10011415_03730 (A0A8J3EF18), GCM10011415_18640 (A0A8J3EG73), GCM10011415_40670 (A0A8J3EHY5), GCM10011415_40690 (A0A8J3EID1)
